BNIP3: predicted functional interactions
Reactome functional interaction network. Organism: Homo sapiens.

BNIP3 has a predicted functional interaction (classifier score) with BBC3 (0.92), BCL2 (0.97), BCL2L1 (0.88), BNIP3L (0.95), HTRA2 (0.89), MAP1LC3B (0.90), OPA1 (0.89), PINK1 (0.89).